Fatty acid beta-oxidation in Simiduia agarivorans SA1 = DSM 21679

Class: Lipid metabolism. Proteins placed by automatic annotation (unreviewed entries).

Member: acetyl-CoA C-acyltransferase (EC 2.3.1.16). Genes: fadA (M5M_18540, K4KP85)
  an acyl-CoA + acetyl-CoA = a 3-oxoacyl-CoA + CoA [RHEA:21564]
Member: 3-hydroxyacyl-CoA dehydrogenase (EC 1.1.1.35). Genes: M5M_08495 (K4KLF0), fadB (M5M_18535, K4KRC4), fadB (M5M_01685, K4KUB9)
  a (3S)-3-hydroxyacyl-CoA + NAD(+) = a 3-oxoacyl-CoA + NADH + H(+) [RHEA:22432]
Other members. Genes: M5M_04885 (K4KGI7)
